Pathway: Carbon fixation pathways in prokaryotes - Veillonella rodentium
KEGG pathway vrm00720
Organism: Veillonella rodentium (Prokaryotes > Bacteria > other Bacillota > Veillonella)
Projected from a reference pathway through KEGG orthologs, so not all of it need apply to this organism.
Class: Metabolism > Energy metabolism

[Phosphate acetyltransferase-acetate kinase pathway, acetyl-CoA => acetate (module M00579, complete in this genome)]
1. Acetyl-CoA <=> Acetyl phosphate. Acetyl-CoA + Orthophosphate <=> CoA + Acetyl phosphate (R00230, EC 2.3.1.8). Catalysed by phosphate acetyltransferase: eutD (44547418_01814).
2. Acetyl phosphate <=> Acetate. ATP + Acetate <=> ADP + Acetyl phosphate (R00315, EC 2.7.2.1). Catalysed by acetate kinase: ackA (44547418_01313).

[Reductive acetyl-CoA pathway (Wood-Ljungdahl pathway) (module M00377, partly present)]
1. CO2 => CO. CO + H2O + 2 Oxidized ferredoxin <=> CO2 + 2 Reduced ferredoxin + 2 H+ (R07157, EC 1.2.7.4). Catalysed by anaerobic carbon-monoxide dehydrogenase catalytic subunit: cooS2 (44547418_00230).
2. From the substrate of step 1: CO2 => Formate. Reaction R00134 or R12754. No gene is listed for this step.
3. Formate + Tetrahydrofolate => 10-Formyltetrahydrofolate. Tetrahydrofolate + Formate + ATP <=> ADP + Orthophosphate + 10-Formyltetrahydrofolate (R00943, EC 6.3.4.3). Catalysed by formate--tetrahydrofolate ligase: fhs1 (44547418_01371).
4. 10-Formyltetrahydrofolate => 5,10-Methenyltetrahydrofolate. 5,10-Methenyltetrahydrofolate + H2O <=> 10-Formyltetrahydrofolate + H+ (R01655, EC 3.5.4.9). Catalysed by methylenetetrahydrofolate dehydrogenase (NADP+) / methenyltetrahydrofolate cyclohydrolase: folD (44547418_01617); methenyltetrahydrofolate cyclohydrolase: fchA (44547418_01370).
5. 5,10-Methenyltetrahydrofolate => 5,10-Methylenetetrahydrofolate. 5,10-Methylenetetrahydrofolate + NADP+ <=> 5,10-Methenyltetrahydrofolate + NADPH (R01220, EC 1.5.1.5). Catalysed by methylenetetrahydrofolate dehydrogenase (NADP+) / methenyltetrahydrofolate cyclohydrolase: folD.
6. 5,10-Methylenetetrahydrofolate => 5-Methyltetrahydrofolate. 5-Methyltetrahydrofolate + NAD+ <=> 5,10-Methylenetetrahydrofolate + NADH + H+ (R07168, EC 1.5.1.54). Catalysed by methylenetetrahydrofolate reductase (NADH): metF (44547418_01908).
7. CO + 5-Methyltetrahydrofolate => Tetrahydrofolate + Acetyl-CoA. Reaction R02289 then R08433 or R10243. No gene is listed for this step.

[Further reactions]
(S)-Methylmalonyl-CoA => (R)-Methylmalonyl-CoA. (R)-Methylmalonyl-CoA <=> (S)-Methylmalonyl-CoA (R02765, EC 5.1.99.1). Catalysed by methylmalonyl-CoA/ethylmalonyl-CoA epimerase: 44547418_01327.
(R)-Methylmalonyl-CoA <=> Succinyl-CoA (R00833, EC 5.4.99.2). Catalysed by methylmalonyl-CoA mutase: mutB_2 (44547418_01857), scpA_3 (44547418_01858); methylmalonyl-CoA mutase, N-terminal domain: mutB_1 (44547418_01330); methylmalonyl-CoA mutase, C-terminal domain: scpA_2 (44547418_01329).
Succinate <=> Fumarate. Quinone + Succinate <=> Hydroquinone + Fumarate (R02164, EC 1.3.5.1). Catalysed by succinate dehydrogenase iron-sulfur subunit: frdB (44547418_01797); succinate dehydrogenase cytochrome b subunit: 44547418_01796.
Fumarate <=> (S)-Malate. (S)-Malate <=> Fumarate + H2O (R01082, EC 4.2.1.2). Catalysed by fumarate hydratase subunit alpha: ttdA_2 (44547418_01627), ttdA_3 (44547418_01706); fumarate hydratase subunit beta: fumB (44547418_01626), fumA (44547418_01705); fumarate hydratase, class II: fumC (44547418_01753).
Acetoacetyl-CoA => Acetyl-CoA. 2 Acetyl-CoA <=> CoA + Acetoacetyl-CoA (R00238, EC 2.3.1.9). Catalysed by acetyl-CoA C-acetyltransferase: paaJ (44547418_00672).
Acetyl-CoA => Pyruvate. 2 Reduced ferredoxin + Acetyl-CoA + CO2 + 2 H+ <=> 2 Oxidized ferredoxin + Pyruvate + CoA (R01196, EC 1.2.7.1, 1.2.7.11). Catalysed by 2-oxoglutarate/2-oxoacid ferredoxin oxidoreductase subunit alpha: 44547418_01555; 2-oxoglutarate/2-oxoacid ferredoxin oxidoreductase subunit beta: porB (44547418_01554); pyruvate-ferredoxin/flavodoxin oxidoreductase: porA (44547418_01482).
Acetyl-CoA => Pyruvate. Pyruvate + CoA + Oxidized flavodoxin <=> Acetyl-CoA + CO2 + Reduced flavodoxin (R10866, EC 1.2.8.1). Catalysed by pyruvate-ferredoxin/flavodoxin oxidoreductase: porA.
Pyruvate => Phosphoenolpyruvate. ATP + Pyruvate + H2O <=> AMP + Phosphoenolpyruvate + Orthophosphate (R00199, EC 2.7.9.2). Catalysed by pyruvate, water dikinase: ppsA (44547418_01074).
Pyruvate => Oxaloacetate. ATP + Pyruvate + HCO3- <=> ADP + Orthophosphate + Oxaloacetate (R00344, EC 6.4.1.1). Catalysed by pyruvate carboxylase: cfiB (44547418_00761).
Succinyl-CoA => 2-Oxoglutarate. 2 Reduced ferredoxin + Succinyl-CoA + CO2 + 2 H+ <=> 2 Oxidized ferredoxin + 2-Oxoglutarate + CoA (R01197, EC 1.2.7.11, 1.2.7.3). Catalysed by 2-oxoglutarate/2-oxoacid ferredoxin oxidoreductase subunit alpha: 44547418_01555; 2-oxoglutarate/2-oxoacid ferredoxin oxidoreductase subunit beta: porB.

[Modules complete in this genome]
Phosphate acetyltransferase-acetate kinase pathway, acetyl-CoA => acetate (M00579)
